# Vesicle trafficking > Golgi-ER retrograde trafficking > vesicle tethering > COG tethering complex > component COG7

Organism: Populus trichocarpa
Source: MapMan bin assignment (PLAZA 5.0)

Genes assigned to this bin (1):
- LOC7479201 (conserved oligomeric Golgi complex subunit 7)

Identifier: 22.2.3.1.7
Parent bin: Vesicle trafficking > Golgi-ER retrograde trafficking > vesicle tethering > COG tethering complex
